Clusters of the STRING functional association network
Organism: Azoarcus sp. CIB

Glutamine family amino acid biosynthetic process, and Lysine biosynthetic process: AKU10315.1 (Bifunctional arginase/ornithine aminotransferase); AKU10670.1 (Bifunctional protein putA); argH (Argininosuccinate lyase); argA (N-acetylglutamate synthase); argC (N-acetyl-gamma-glutamyl-phosphate reductase); AKU10983.1 (Arginase); AKU12652.1 (Succinyldiaminopimelate transaminase); dapD (2,3,4,5-tetrahydropyridine-2,6-carboxylate N-succinyltransferase); AKU12654.1 (Hypothetical protein); dapE (Succinyl-diaminopimelate desuccinylase); prmB (N5-glutamine S-adenosyl-L-methionine-dependent methyltransferase); dapB (Dihydrodipicolinate reductase); asd (Aspartate-semialdehyde dehydrogenase); argG (Argininosuccinate synthase); AKU13018.1 (Ornithine carbamoyltransferase); argD (Acetylornithine aminotransferase); AKU13072.1 (Ornithine cyclodeaminase); proA (Gamma-glutamyl phosphate reductase); proB (Gamma-glutamyl kinase); AKU13443.1 (Aspartate kinase); dapA (Dihydrodipicolinate synthase); argB (Acetylglutamate kinase); argJ (Bifunctional ornithine acetyltransferase/N-acetylglutamate synthase); proC (Pyrroline-5-carboxylate reductase); lysA (Diaminopimelate decarboxylase)
Glutamine family amino acid biosynthetic process, and Lysine biosynthetic process: AKU10315.1 (Bifunctional arginase/ornithine aminotransferase); AKU10670.1 (Bifunctional protein putA); argH (Argininosuccinate lyase); argA (N-acetylglutamate synthase); argC (N-acetyl-gamma-glutamyl-phosphate reductase); AKU10983.1 (Arginase); dapB (Dihydrodipicolinate reductase); asd (Aspartate-semialdehyde dehydrogenase); argG (Argininosuccinate synthase); AKU13018.1 (Ornithine carbamoyltransferase); argD (Acetylornithine aminotransferase); AKU13072.1 (Ornithine cyclodeaminase); proA (Gamma-glutamyl phosphate reductase); proB (Gamma-glutamyl kinase); AKU13443.1 (Aspartate kinase); dapA (Dihydrodipicolinate synthase); argB (Acetylglutamate kinase); argJ (Bifunctional ornithine acetyltransferase/N-acetylglutamate synthase); proC (Pyrroline-5-carboxylate reductase); lysA (Diaminopimelate decarboxylase)
Glutamine family amino acid biosynthetic process: AKU10315.1 (Bifunctional arginase/ornithine aminotransferase); AKU10670.1 (Bifunctional protein putA); argH (Argininosuccinate lyase); argA (N-acetylglutamate synthase); argC (N-acetyl-gamma-glutamyl-phosphate reductase); AKU10983.1 (Arginase); argG (Argininosuccinate synthase); AKU13018.1 (Ornithine carbamoyltransferase); argD (Acetylornithine aminotransferase); AKU13072.1 (Ornithine cyclodeaminase); proA (Gamma-glutamyl phosphate reductase); proB (Gamma-glutamyl kinase); argB (Acetylglutamate kinase); argJ (Bifunctional ornithine acetyltransferase/N-acetylglutamate synthase); proC (Pyrroline-5-carboxylate reductase)
Arginine biosynthesis: argH (Argininosuccinate lyase); argC (N-acetyl-gamma-glutamyl-phosphate reductase); argG (Argininosuccinate synthase); AKU13018.1 (Ornithine carbamoyltransferase); argD (Acetylornithine aminotransferase); argB (Acetylglutamate kinase); argJ (Bifunctional ornithine acetyltransferase/N-acetylglutamate synthase)
Proline metabolic process, and Arginase family: AKU10315.1 (Bifunctional arginase/ornithine aminotransferase); AKU10670.1 (Bifunctional protein putA); AKU10983.1 (Arginase); AKU13072.1 (Ornithine cyclodeaminase); proA (Gamma-glutamyl phosphate reductase); proB (Gamma-glutamyl kinase); proC (Pyrroline-5-carboxylate reductase)
Lysine biosynthesis: dapB (Dihydrodipicolinate reductase); asd (Aspartate-semialdehyde dehydrogenase); AKU13443.1 (Aspartate kinase); dapA (Dihydrodipicolinate synthase); lysA (Diaminopimelate decarboxylase)
Diaminopimelate biosynthesis, and Ribosomal protein L11 methyltransferase (PrmA): AKU12652.1 (Succinyldiaminopimelate transaminase); dapD (2,3,4,5-tetrahydropyridine-2,6-carboxylate N-succinyltransferase); AKU12654.1 (Hypothetical protein); dapE (Succinyl-diaminopimelate desuccinylase); prmB (N5-glutamine S-adenosyl-L-methionine-dependent methyltransferase)
L-serine metabolic process, and Cysteine and methionine metabolism: AKU10365.1 (5,10-methylenetetrahydrofolate reductase); ahcY (S-adenosyl-L-homocysteine hydrolase); thrB (Homoserine kinase); trpB (Tryptophan synthase, beta subunit); AKU10728.1 (Serine O-acetyltransferase); AKU10746.1 (Hypothetical protein); glyA (Serine hydroxymethyltransferase); folD (Bifunctional protein FolD); glyA-2 (Glycine hydroxymethyltransferase); AKU11076.1 (L-serine dehydratase); AKU11732.1 (Serine O-acetyltransferase); AKU12028.1 (L-serine dehydratase 1); glyA-3 (Serine hydroxymethyltransferase); purU (Formyltetrahydrofolate deformylase); AKU12068.1 (O-acetylhomoserine sulfhydrylase); AKU12096.1 (Phosphoserine phosphatase protein); AKU12667.1 (O-acetylserine synthase); AKU12793.1 (Threonine synthase); AKU12794.1 (Homoserine dehydrogenase); AKU12866.1 (O-acetylhomoserine aminocarboxypropyltransferase); cysS (cysteinyl-tRNA synthetase); metZ (O-succinylhomoserine sulfhydrylase); AKU13046.1 (Cysteine synthase A); AKU13504.1 (Cysteine synthase B); serC (Phosphoserine aminotransferase); AKU13888.1 (Putative aminotransferase); ilvA (Threonine dehydratase); AKU14212.1 (B12-dependent methionine synthase); purU-2 (Formyltetrahydrofolate deformylase); AKU14254.1 (Phosphoserine phosphatase); AKU14255.1 (Threonine dehydratase); metXS (Homoserine O-acetyltransferase); AKU14539.1 (Putative methionine biosynthesis protein)
Glycine, serine and threonine metabolism, and Methionine biosynthesis: AKU10365.1 (5,10-methylenetetrahydrofolate reductase); ahcY (S-adenosyl-L-homocysteine hydrolase); thrB (Homoserine kinase); trpB (Tryptophan synthase, beta subunit); AKU10746.1 (Hypothetical protein); glyA (Serine hydroxymethyltransferase); folD (Bifunctional protein FolD); glyA-2 (Glycine hydroxymethyltransferase); AKU11076.1 (L-serine dehydratase); AKU12028.1 (L-serine dehydratase 1); glyA-3 (Serine hydroxymethyltransferase); purU (Formyltetrahydrofolate deformylase); AKU12068.1 (O-acetylhomoserine sulfhydrylase); AKU12096.1 (Phosphoserine phosphatase protein); AKU12793.1 (Threonine synthase); AKU12794.1 (Homoserine dehydrogenase); AKU12866.1 (O-acetylhomoserine aminocarboxypropyltransferase); metZ (O-succinylhomoserine sulfhydrylase); serC (Phosphoserine aminotransferase); AKU13888.1 (Putative aminotransferase); ilvA (Threonine dehydratase); AKU14212.1 (B12-dependent methionine synthase); purU-2 (Formyltetrahydrofolate deformylase); AKU14254.1 (Phosphoserine phosphatase); AKU14255.1 (Threonine dehydratase); metXS (Homoserine O-acetyltransferase); AKU14539.1 (Putative methionine biosynthesis protein)
L-serine metabolic process, and Ammonia-lyase activity: trpB (Tryptophan synthase, beta subunit); glyA-2 (Glycine hydroxymethyltransferase); AKU11076.1 (L-serine dehydratase); AKU12028.1 (L-serine dehydratase 1); glyA-3 (Serine hydroxymethyltransferase); AKU12096.1 (Phosphoserine phosphatase protein); serC (Phosphoserine aminotransferase); ilvA (Threonine dehydratase); AKU14254.1 (Phosphoserine phosphatase); AKU14255.1 (Threonine dehydratase)
Serine dehydratase beta chain, and Glycine biosynthetic process from serine: glyA-2 (Glycine hydroxymethyltransferase); AKU11076.1 (L-serine dehydratase); AKU12028.1 (L-serine dehydratase 1); glyA-3 (Serine hydroxymethyltransferase); ilvA (Threonine dehydratase)
Mixed, incl. Threonine biosynthetic process, and Transsulfuration: AKU10365.1 (5,10-methylenetetrahydrofolate reductase); ahcY (S-adenosyl-L-homocysteine hydrolase); thrB (Homoserine kinase); AKU10746.1 (Hypothetical protein); AKU12068.1 (O-acetylhomoserine sulfhydrylase); AKU12793.1 (Threonine synthase); AKU12794.1 (Homoserine dehydrogenase); AKU12866.1 (O-acetylhomoserine aminocarboxypropyltransferase); metZ (O-succinylhomoserine sulfhydrylase); AKU13888.1 (Putative aminotransferase); AKU14212.1 (B12-dependent methionine synthase)
Transsulfuration, and Selenocompound metabolism: AKU10746.1 (Hypothetical protein); AKU12068.1 (O-acetylhomoserine sulfhydrylase); AKU12866.1 (O-acetylhomoserine aminocarboxypropyltransferase); metZ (O-succinylhomoserine sulfhydrylase); AKU13888.1 (Putative aminotransferase)
Cysteine biosynthetic process from serine: AKU10728.1 (Serine O-acetyltransferase); AKU12667.1 (O-acetylserine synthase); cysS (cysteinyl-tRNA synthetase); AKU13046.1 (Cysteine synthase A); AKU13504.1 (Cysteine synthase B)
Nucleoside monophosphate metabolic process, and Pyrimidine metabolism: ndk (Nucleoside diphosphate kinase); purA (Adenylosuccinate synthetase); AKU10652.1 (Hypoxanthine-guanine phosphoribosyltransferase); apt (Adenine phosphoribosyltransferase); AKU10654.1 (Permease); purD (Phosphoribosylamine--glycine ligase); purH (Bifunctional phosphoribosylaminoimidazolecarboxamide formyltransferase); purC (Phosphoribosylaminoimidazole-succinocarboxamide synthase); purE (Phosphoribosylaminoimidazole carboxylase catalytic subunit); purK (Phosphoribosylaminoimidazole carboxylase ATPase subunit); AKU11036.1 (Thymidylate kinase); guaA (GMP synthase); guaB (Inosine-5-monophosphate dehydrogenase); pyrD (Dihydroorotate dehydrogenase 2); pyrG (CTP synthetase); purL (Phosphoribosylformylglycinamidine synthase); AKU11980.1 (Hypothetical protein); AKU12573.1 (Phosphoribosyltransferase); tmk (Thymidylate kinase); carB (Carbamoyl phosphate synthase large subunit); carA (Carbamoyl phosphate synthase, small subunit); purF (Amidophosphoribosyltransferase); ppnP (Hypothetical protein); adk (Adenylate kinase); AKU13062.1 (Guanine deaminase); AKU13085.1 (Hypothetical protein); thyA (Thymidylate synthase); AKU13087.1 (Dihydrofolate reductase); dcd (Deoxycytidine triphosphate deaminase); AKU13172.1 (NUDIX [(Di)nucleoside polyphosphate] hydrolase); dut (Deoxyuridine 5-triphosphate nucleotidohydrolase); AKU13174.1 (Bifunctional phosphopantothenoylcysteine decarboxylase/phosphopantothe); AKU13175.1 (DNA repair protein, RadC); purM (Phosphoribosylaminoimidazole synthetase); purN (Phosphoribosylglycinamide formyltransferase); AKU13665.1 (Adenylosuccinate lyase); pyrC (Dihydroorotase); AKU13707.1 (Carbohydrate kinase); AKU13784.1 (Bifunctional pyrimidine regulatory protein PyrR/uracil phosphoribosylt); pyrB (Aspartate carbamoyltransferase); AKU13786.1 (Dihydroorotase); pyrF (Orotidine 5-phosphate decarboxylase); pyrE (Orotate phosphoribosyltransferase); AKU14185.1 (Uracil-xanthine permease); upp (Uracil phosphoribosyltransferase); AKU14187.1 (Hypoxanthine phosphoribosyltransferase); AKU14269.1 (Hypothetical protein)
Ribonucleoside monophosphate biosynthetic process, and Permease family: purA (Adenylosuccinate synthetase); AKU10652.1 (Hypoxanthine-guanine phosphoribosyltransferase); apt (Adenine phosphoribosyltransferase); AKU10654.1 (Permease); purD (Phosphoribosylamine--glycine ligase); purH (Bifunctional phosphoribosylaminoimidazolecarboxamide formyltransferase); purC (Phosphoribosylaminoimidazole-succinocarboxamide synthase); purE (Phosphoribosylaminoimidazole carboxylase catalytic subunit); purK (Phosphoribosylaminoimidazole carboxylase ATPase subunit); guaA (GMP synthase); guaB (Inosine-5-monophosphate dehydrogenase); pyrD (Dihydroorotate dehydrogenase 2); purL (Phosphoribosylformylglycinamidine synthase); AKU11980.1 (Hypothetical protein); AKU12573.1 (Phosphoribosyltransferase); carB (Carbamoyl phosphate synthase large subunit); carA (Carbamoyl phosphate synthase, small subunit); purF (Amidophosphoribosyltransferase); ppnP (Hypothetical protein); adk (Adenylate kinase); AKU13062.1 (Guanine deaminase); purM (Phosphoribosylaminoimidazole synthetase); purN (Phosphoribosylglycinamide formyltransferase); AKU13665.1 (Adenylosuccinate lyase); pyrC (Dihydroorotase); AKU13707.1 (Carbohydrate kinase); AKU13784.1 (Bifunctional pyrimidine regulatory protein PyrR/uracil phosphoribosylt); pyrB (Aspartate carbamoyltransferase); AKU13786.1 (Dihydroorotase); pyrF (Orotidine 5-phosphate decarboxylase); pyrE (Orotate phosphoribosyltransferase); AKU14185.1 (Uracil-xanthine permease); upp (Uracil phosphoribosyltransferase); AKU14187.1 (Hypoxanthine phosphoribosyltransferase)
Ribonucleoside monophosphate biosynthetic process: purA (Adenylosuccinate synthetase); AKU10654.1 (Permease); purD (Phosphoribosylamine--glycine ligase); purH (Bifunctional phosphoribosylaminoimidazolecarboxamide formyltransferase); purC (Phosphoribosylaminoimidazole-succinocarboxamide synthase); purE (Phosphoribosylaminoimidazole carboxylase catalytic subunit); purK (Phosphoribosylaminoimidazole carboxylase ATPase subunit); guaA (GMP synthase); guaB (Inosine-5-monophosphate dehydrogenase); pyrD (Dihydroorotate dehydrogenase 2); purL (Phosphoribosylformylglycinamidine synthase); AKU12573.1 (Phosphoribosyltransferase); carB (Carbamoyl phosphate synthase large subunit); carA (Carbamoyl phosphate synthase, small subunit); purF (Amidophosphoribosyltransferase); purM (Phosphoribosylaminoimidazole synthetase); purN (Phosphoribosylglycinamide formyltransferase); AKU13665.1 (Adenylosuccinate lyase); pyrC (Dihydroorotase); AKU13784.1 (Bifunctional pyrimidine regulatory protein PyrR/uracil phosphoribosylt); pyrB (Aspartate carbamoyltransferase); AKU13786.1 (Dihydroorotase); pyrF (Orotidine 5-phosphate decarboxylase); pyrE (Orotate phosphoribosyltransferase); AKU14185.1 (Uracil-xanthine permease); upp (Uracil phosphoribosyltransferase); AKU14187.1 (Hypoxanthine phosphoribosyltransferase)
Purine biosynthesis: purA (Adenylosuccinate synthetase); AKU10654.1 (Permease); purD (Phosphoribosylamine--glycine ligase); purH (Bifunctional phosphoribosylaminoimidazolecarboxamide formyltransferase); purC (Phosphoribosylaminoimidazole-succinocarboxamide synthase); purE (Phosphoribosylaminoimidazole carboxylase catalytic subunit); purK (Phosphoribosylaminoimidazole carboxylase ATPase subunit); guaA (GMP synthase); guaB (Inosine-5-monophosphate dehydrogenase); purL (Phosphoribosylformylglycinamidine synthase); purF (Amidophosphoribosyltransferase); purM (Phosphoribosylaminoimidazole synthetase); purN (Phosphoribosylglycinamide formyltransferase); AKU13665.1 (Adenylosuccinate lyase); AKU14187.1 (Hypoxanthine phosphoribosyltransferase)
De novo IMP biosynthetic process: purD (Phosphoribosylamine--glycine ligase); purH (Bifunctional phosphoribosylaminoimidazolecarboxamide formyltransferase); purC (Phosphoribosylaminoimidazole-succinocarboxamide synthase); purE (Phosphoribosylaminoimidazole carboxylase catalytic subunit); purK (Phosphoribosylaminoimidazole carboxylase ATPase subunit); purL (Phosphoribosylformylglycinamidine synthase); purF (Amidophosphoribosyltransferase); purM (Phosphoribosylaminoimidazole synthetase); purN (Phosphoribosylglycinamide formyltransferase); AKU13665.1 (Adenylosuccinate lyase)
De novo IMP biosynthetic process: purD (Phosphoribosylamine--glycine ligase); purH (Bifunctional phosphoribosylaminoimidazolecarboxamide formyltransferase); purF (Amidophosphoribosyltransferase); purM (Phosphoribosylaminoimidazole synthetase); purN (Phosphoribosylglycinamide formyltransferase)
UMP biosynthetic process, and Permease family: AKU12573.1 (Phosphoribosyltransferase); carB (Carbamoyl phosphate synthase large subunit); carA (Carbamoyl phosphate synthase, small subunit); AKU13784.1 (Bifunctional pyrimidine regulatory protein PyrR/uracil phosphoribosylt); pyrB (Aspartate carbamoyltransferase); AKU13786.1 (Dihydroorotase); pyrF (Orotidine 5-phosphate decarboxylase); pyrE (Orotate phosphoribosyltransferase); AKU14185.1 (Uracil-xanthine permease); upp (Uracil phosphoribosyltransferase)
De novo UMP biosynthetic process: carB (Carbamoyl phosphate synthase large subunit); carA (Carbamoyl phosphate synthase, small subunit); pyrB (Aspartate carbamoyltransferase); pyrF (Orotidine 5-phosphate decarboxylase); pyrE (Orotate phosphoribosyltransferase)
Mixed, incl. Purine nucleotide salvage, and Possible lysine decarboxylase: AKU10652.1 (Hypoxanthine-guanine phosphoribosyltransferase); apt (Adenine phosphoribosyltransferase); AKU11980.1 (Hypothetical protein); ppnP (Hypothetical protein); adk (Adenylate kinase); AKU13062.1 (Guanine deaminase); AKU13707.1 (Carbohydrate kinase)
Ribosome: rpsF (30S ribosomal protein S6); rpsR (30S ribosomal protein S18); rplI (50S ribosomal protein L9); rplY (50S ribosomal protein L25); rplM (50S ribosomal protein L13); rpsI (30S ribosomal protein S9); rpsB (30S ribosomal protein S2); rpsO (30S ribosomal protein S15); rpmF (50S ribosomal protein L32); rpmE (50S ribosomal protein L31); rpsT (30S ribosomal protein S20); rpsU (30S ribosomal protein S21); rpmB (50S ribosomal protein L28); rpmG (50S ribosomal protein L33); rplU (50S ribosomal protein L21); rpmA (50S ribosomal protein L27); rpsP (30S ribosomal protein S16); rplS (50S ribosomal protein L19); rplT (50S ribosomal protein L20); rpmI (50S ribosomal protein L35); AKU13509.1 (30S ribosomal protein S1); rplQ (50S ribosomal protein L17); rpsD (30S ribosomal protein S4); rpsK (30S ribosomal protein S11); rpsM (30S ribosomal protein S13); rpmJ (50S ribosomal protein L36); rplO (50S ribosomal protein L15); rpmD (50S ribosomal protein L30); rpsE (30S ribosomal protein S5); rplR (50S ribosomal protein L18); AKU13917.1 (50S ribosomal protein L6); rpsH (30S ribosomal protein S8); rpsN (30S ribosomal protein S14); rplE (50S ribosomal protein L5); rplX (50S ribosomal protein L24); rplN (50S ribosomal protein L14); rpsQ (30S ribosomal protein S17); rpmC (50S ribosomal protein L29); AKU13925.1 (50S ribosomal protein L16); rpsC (30S ribosomal protein S3); rplV (50S ribosomal protein L22); rpsS (30S ribosomal protein S19); rplB (50S ribosomal protein L2); rplW (50S ribosomal protein L23); rplD (50S ribosomal protein L4); rplC (50S ribosomal protein L3); rpsJ (30S ribosomal protein S10); tuf (Elongation factor Tu); fusA (Elongation factor G); rpsG (30S ribosomal protein S7); rpsL (30S ribosomal protein S12); rplL (50S ribosomal protein L7/L12); rplJ (50S ribosomal protein L10); rplA (50S ribosomal protein L1); rplK (50S ribosomal protein L11)
Pyrimidine nucleoside triphosphate metabolic process, and Dihydrofolate reductase activity: ndk (Nucleoside diphosphate kinase); AKU11036.1 (Thymidylate kinase); pyrG (CTP synthetase); tmk (Thymidylate kinase); AKU13085.1 (Hypothetical protein); thyA (Thymidylate synthase); AKU13087.1 (Dihydrofolate reductase); dcd (Deoxycytidine triphosphate deaminase); AKU13172.1 (NUDIX [(Di)nucleoside polyphosphate] hydrolase); dut (Deoxyuridine 5-triphosphate nucleotidohydrolase); AKU13174.1 (Bifunctional phosphopantothenoylcysteine decarboxylase/phosphopantothe); AKU13175.1 (DNA repair protein, RadC); AKU14269.1 (Hypothetical protein)
Pyrimidine nucleoside triphosphate biosynthetic process: ndk (Nucleoside diphosphate kinase); AKU11036.1 (Thymidylate kinase); pyrG (CTP synthetase); tmk (Thymidylate kinase); dcd (Deoxycytidine triphosphate deaminase)
Riboflavin metabolism, and NusB family: nusB (Transcription antitermination protein); ribH (Riboflavin synthase subunit beta); ribB (Bifunctional 3,4-dihydroxy-2-butanone 4-phosphate synthase/GTP cyclohy); AKU10269.1 (Riboflavin synthase subunit alpha); AKU10788.1 (Diaminohydroxyphosphoribosylaminopyrimidine deaminase); AKU11126.1 (HAD family hydrolase, subfamily IA); ribA (GTP cyclohydrolase II); AKU12586.1 (Hypothetical protein); AKU13198.1 (Riboflavin biosynthesis protein); AKU13394.1 (Putative RNA methyltransferase); AKU14587.1 (Putative formyltransferase)
Riboflavin biosynthesis: ribH (Riboflavin synthase subunit beta); ribB (Bifunctional 3,4-dihydroxy-2-butanone 4-phosphate synthase/GTP cyclohy); AKU10269.1 (Riboflavin synthase subunit alpha); AKU10788.1 (Diaminohydroxyphosphoribosylaminopyrimidine deaminase); ribA (GTP cyclohydrolase II)
Ribosome: rpsF (30S ribosomal protein S6); rpsR (30S ribosomal protein S18); rplI (50S ribosomal protein L9); rplM (50S ribosomal protein L13); rpsI (30S ribosomal protein S9); rpsB (30S ribosomal protein S2); rpsO (30S ribosomal protein S15); rplU (50S ribosomal protein L21); rpmA (50S ribosomal protein L27); rpsP (30S ribosomal protein S16); rplS (50S ribosomal protein L19); rplT (50S ribosomal protein L20); rpmI (50S ribosomal protein L35); AKU13509.1 (30S ribosomal protein S1); rplQ (50S ribosomal protein L17); rpsD (30S ribosomal protein S4); rpsK (30S ribosomal protein S11); rpsM (30S ribosomal protein S13); rpmJ (50S ribosomal protein L36); rplO (50S ribosomal protein L15); rpmD (50S ribosomal protein L30); rpsE (30S ribosomal protein S5); rplR (50S ribosomal protein L18); AKU13917.1 (50S ribosomal protein L6); rpsH (30S ribosomal protein S8); rpsN (30S ribosomal protein S14); rplE (50S ribosomal protein L5); rplX (50S ribosomal protein L24); rplN (50S ribosomal protein L14); rpsQ (30S ribosomal protein S17); rpmC (50S ribosomal protein L29); AKU13925.1 (50S ribosomal protein L16); rpsC (30S ribosomal protein S3); rplV (50S ribosomal protein L22); rpsS (30S ribosomal protein S19); rplB (50S ribosomal protein L2); rplW (50S ribosomal protein L23); rplD (50S ribosomal protein L4); rplC (50S ribosomal protein L3); rpsJ (30S ribosomal protein S10); rpsG (30S ribosomal protein S7); rpsL (30S ribosomal protein S12); rplL (50S ribosomal protein L7/L12); rplJ (50S ribosomal protein L10); rplA (50S ribosomal protein L1); rplK (50S ribosomal protein L11)
Mixed, incl. Toxin biosynthetic process, and tRNA pseudouridine synthesis: AKU12924.1 (Putative colicin V production protein); AKU12925.1 (Hypothetical protein); AKU12926.1 (Folylpolyglutamate synthase and dihydrofolate synthase); truA (tRNA pseudouridine synthase A); AKU12932.1 (Hypothetical protein)
Ribosome: rplM (50S ribosomal protein L13); rpsI (30S ribosomal protein S9); rpsB (30S ribosomal protein S2); rpsO (30S ribosomal protein S15); rplU (50S ribosomal protein L21); rpmA (50S ribosomal protein L27); rpsP (30S ribosomal protein S16); rplS (50S ribosomal protein L19); AKU13509.1 (30S ribosomal protein S1); rplQ (50S ribosomal protein L17); rpsD (30S ribosomal protein S4); rpsK (30S ribosomal protein S11); rpsM (30S ribosomal protein S13); rplO (50S ribosomal protein L15); rpmD (50S ribosomal protein L30); rpsE (30S ribosomal protein S5); rplR (50S ribosomal protein L18); AKU13917.1 (50S ribosomal protein L6); rpsH (30S ribosomal protein S8); rpsN (30S ribosomal protein S14); rplE (50S ribosomal protein L5); rplX (50S ribosomal protein L24); rplN (50S ribosomal protein L14); rpsQ (30S ribosomal protein S17); rpmC (50S ribosomal protein L29); AKU13925.1 (50S ribosomal protein L16); rpsC (30S ribosomal protein S3); rplV (50S ribosomal protein L22); rpsS (30S ribosomal protein S19); rplB (50S ribosomal protein L2); rplW (50S ribosomal protein L23); rplD (50S ribosomal protein L4); rplC (50S ribosomal protein L3); rpsJ (30S ribosomal protein S10); rpsG (30S ribosomal protein S7); rpsL (30S ribosomal protein S12); rplL (50S ribosomal protein L7/L12); rplJ (50S ribosomal protein L10); rplA (50S ribosomal protein L1); rplK (50S ribosomal protein L11)
Citrate cycle (TCA cycle), and Glycine catabolic process: AKU10323.1 (NAD-dependent glutamate dehydrogenase); AKU10351.1 (Fumarate reductase flavoprotein subunit); AKU10352.1 (Fumarate reductase iron-sulfur protein); AKU10353.1 (Fumarate reductase, subunit C); AKU10354.1 (Fumarate reductase subunit D); sucC (succinyl-CoA synthetase subunit beta); sucD (succinyl-CoA synthetase subunit alpha); AKU10887.1 (Dihydrolipoamide dehydrogenase); AKU10888.1 (Pyruvate dehydrogenase complex dihydrolipoamide acetyltransferase); AKU10889.1 (Pyruvate dehydrogenase subunit E1); pdhA (Pyruvate dehydrogenase E1 component (alpha subunit) oxidoreductase pro); AKU10921.1 (Pyruvate dehydrogenase E1 component (beta subunit) oxidoreductase prot); AKU10922.1 (Pyruvate dehydrogenase E2 component); gcvH (Glycine cleavage system protein H); gcvP (Glycine dehydrogenase); AKU11077.1 (Glycine cleavage T-protein); AKU11081.1 (Pyruvate carboxylase); AKU11229.1 (Fumarate hydratase); AKU11695.1 (NADH oxidase (NOXB-2)); AKU11757.1 (Dihydrolipoamide dehydrogenase); AKU11758.1 (2-oxoglutarate dehydrogenase E2 component); AKU11759.1 (2-oxoglutarate dehydrogenase E1 component); AKU11760.1 (Citrate synthase); AKU11762.1 (Succinate dehydrogenase iron-sulfur subunit); AKU11763.1 (Succinate dehydrogenase flavoprotein subunit); AKU11764.1 (Succinate dehydrogenase membrane anchor subunit); AKU11765.1 (Succinate dehydrogenase); mdh (Malate dehydrogenase); AKU11820.1 (Glutamate dehydrogenase (NAD(P)(+))); pdhA-2 (Pyruvate dehydrogenase E1 component (alpha subunit) oxidoreductase pro); AKU11823.1 (Pyruvate dehydrogenase E1 component (beta subunit) oxidoreductase prot); AKU11824.1 (Branched-chain alpha-keto acid dehydrogenase subunit E2); AKU12181.1 (Dihydrolipoamide dehydrogenase); AKU12256.1 (NAD-dependent glutamate dehydrogenase); AKU12305.1 (Succinate dehydrogenase iron-sulfur subunit); AKU12306.1 (Succinate dehydrogenase,hydrophobic membrane anchor protein); AKU12307.1 (Succinate dehydrogenase, cytochrome b556 subunit); gcvH-2 (Glycine cleavage system protein H); gcvP-2 (Glycine dehydrogenase); AKU12532.1 (Hypothetical protein); AKU12556.1 (Succinate-semialdehyde dehydrogenase); AKU12812.1 (Bifunctional aconitate hydratase 2/2-methylisocitrate dehydratase); AKU12813.1 (Aconitate hydratase); AKU13104.1 (Fused malic enzyme predicted oxidoreductase/predicted phosphotransacet); AKU13165.1 (Isocitrate dehydrogenase, NADP-dependent); AKU13283.1 (Glutamate dehydrogenase (NAD(P)+) oxidoreductase); AKU13750.1 (Pyruvate dehydrogenase E2 component); AKU13751.1 (Pyruvate dehydrogenase E1 component (beta subunit) oxidoreductase prot); AKU13752.1 (Pyruvate dehydrogenase E1 component (alpha subunit) oxidoreductase pro); AKU13972.1 (Glutamate dehydrogenase, NADP-specific); fumC (Fumarate hydratase); AKU14052.1 (Glutamate synthase subunit beta)
